Organism: Fragaria vesca
Source: MapMan bin assignment (PLAZA 5.0)

Genes assigned to this bin (7):
FvH4_2g01290, FvH4_3g00910, FvH4_3g42950, FvH4_4g20760, FvH4_5g34290, FvH4_6g15270, FvH4_6g17370

MapMan bin: Protein homeostasis > ubiquitin-proteasome system > ubiquitin-fold protein conjugation > ubiquitin conjugation (ubiquitylation) > ubiquitin-ligase E3 activities > HECT-type E3 ligase activities > monomeric E3 ubiquitin ligase (HECT)
Identifier: 19.2.2.1.4.1.1
Parent bin: Protein homeostasis > ubiquitin-proteasome system > ubiquitin-fold protein conjugation > ubiquitin conjugation (ubiquitylation) > ubiquitin-ligase E3 activities > HECT-type E3 ligase activities
